Organism: Zostera marina
Source: MapMan bin assignment (PLAZA 5.0)

Genes assigned to this bin (1):
- Zosma06g08580

MapMan bin: Vesicle trafficking > post-Golgi trafficking > vesicle tethering > HOPS/CORVET tethering complexes > CORVET-specific component VPS3
Identifier: 22.3.4.9.7
Parent bin: Vesicle trafficking > post-Golgi trafficking > vesicle tethering > HOPS/CORVET tethering complexes
